Target: Adgrg2
Organism: Mus musculus (translated from human by orthology)
Evidence: text mining, prediction, high-throughput screens or automatic expansion of pathway diagrams; not curated as such by hand
Identifier: Q8CJ12
Protein name: Adhesion G protein-coupled receptor G2

Text-mined or predicted regulation:
Transcription factors without a cited paper, each regulates transcription of Adgrg2: Ctcf, Esr1, Foxa1, Gata3, Hnf4a, Sox2, Stat1 [PAZAR, DoRothEA confidence D]